N-acetylneuraminate degradation in Streptococcus rubneri

Class: Amino-sugar metabolism. Proteins placed by automatic annotation (unreviewed entries).

Sub-pathway: D-fructose 6-phosphate from N-acetylneuraminate
Step 3 of 5: N-acylglucosamine-6-phosphate 2-epimerase (EC 5.1.3.9). Genes: nanE (E5S68_10080, A0A4Z1DRU6)
  an N-acyl-D-glucosamine 6-phosphate = an N-acyl-D-mannosamine 6-phosphate [RHEA:23932]
Step 5 of 5: glucosamine-6-phosphate deaminase (EC 3.5.99.6). Genes: nagB (E5S68_01020, A0A4Z1E252)
  alpha-D-glucosamine 6-phosphate + H2O = beta-D-fructose 6-phosphate + NH4(+) [RHEA:12172]
